Organism: Ameiurus melas. Proteins placed by automatic annotation (unreviewed entries).

Member: L-serine-phosphatidylethanolamine phosphatidyltransferase (EC 2.7.8.29). Genes: AMELA_G00250900 (A0A7J5ZU46), AMELA_G00227020 (A0A7J6A1S7)
  a 1,2-diacyl-sn-glycero-3-phosphoethanolamine + L-serine = a 1,2-diacyl-sn-glycero-3-phospho-L-serine + ethanolamine [RHEA:27606]
Member: L-serine-phosphatidylethanolamine phosphatidyltransferase (EC 2.7.8.29). Genes: AMELA_G00155840 (A0A7J6AHQ6)
  a 1,2-diacyl-sn-glycero-3-phosphoethanolamine + L-serine = a 1,2-diacyl-sn-glycero-3-phospho-L-serine + ethanolamine [RHEA:27606]
  1-hexadecanoyl-2-(9Z-octadecenoyl)-sn-glycero-3-phosphoethanolamine + L-serine = 1-hexadecanoyl-2-(9Z-octadecenoyl)-sn-glycero-3-phospho-L-serine + ethanolamine [RHEA:41484]
  1-octadecanoyl-2-(9Z-octadecenoyl)-sn-glycero-3-phosphoethanolamine + L-serine = 1-octadecanoyl-2-(9Z-octadecenoyl)-sn-glycero-3-phospho-L-serine + ethanolamine [RHEA:40795]
  1-(1Z-octadecenyl)-2-(4Z,7Z,10Z,13Z,16Z,19Z-docosahexaenoyl)-sn-glycero-3-phosphoethanolamine + L-serine = 1-(1Z-octadecenyl)-2-(4Z,7Z,10Z,13Z,16Z,19Z-docosahexaenoyl)-sn-glycero-3-phospho-L-serine + ethanolamine [RHEA:41496]
  1-(1Z-octadecenyl)-2-(9Z-octadecenoyl)-sn-glycero-3-phosphoethanolamine + L-serine = 1-(1Z-octadecenyl)-2-(9Z-octadecenoyl)-sn-glycero-3-phospho-L-serine + ethanolamine [RHEA:41600]
  1-(1Z-octadecenyl)-2-(5Z,8Z,11Z,14Z- eicosatetraenoyl)-sn-glycero-3-phosphoethanolamine + L-serine = 1-(1Z-octadecenyl)-2-(5Z,8Z,11Z,14Z-eicosatetraenoyl)-sn-glycero-3-phospho-L-serine + ethanolamine [RHEA:41604]
  1-octadecanoyl-2-(4Z,7Z,10Z,13Z,16Z,19Z-docosahexaenoyl)-sn-glycero-3-phosphoethanolamine + L-serine = 1-octadecanoyl-2-(4Z,7Z,10Z,13Z,16Z,19Z-docosahexaenoyl)-sn-glycero-3-phosphoserine + ethanolamine [RHEA:41492]
  1-octadecanoyl-2-(5Z,8Z,11Z,14Z)-eicosatetraenoyl-sn-glycero-3-phosphoethanolamine + L-serine = 1-octadecanoyl-2-(5Z,8Z,11Z,14Z)-eicosatetraenoyl-sn-glycero-3-phosphoserine + ethanolamine [RHEA:41500]
  1-hexadecanoyl-2-(4Z,7Z,10Z,13Z,16Z,19Z-docosahexaenoyl)-sn-glycero-3-phosphoethanolamine + L-serine = 1-hexadecanoyl-2-(4Z,7Z,10Z,13Z,16Z,19Z-docosahexaenoyl)-sn-glycero-3-phosphoserine + ethanolamine [RHEA:41488]

Pathway: phosphatidylserine biosynthesis (phospholipid metabolism) in Ameiurus melas.
